Starch biosynthesis

Organism: Glycine soja
Source: Plant Reactome R-GSO-1119477; GO: starch biosynthetic process (GO:0019252)

Inferred computationally, by protein orthology, from the curated rice pathway; names of forms and residue numbers follow that pathway's proteins.

Parent pathway: Carbohydrate metabolism; Root gravitropism; Regulatory network of nutrient accumulation

Steps, following the curated links (steps without a link are placed after those that make their inputs):

Reaction 1: Glucose-6-phosphate isomerase
Equation: Fru(6)P -> G6P
Takes place in: cytosol
Where:
  Fru(6)P = beta-D-fructofuranose 6-phosphate(2-)
  G6P = alpha-D-glucose 6-phosphate(2-)

Reaction 2: Glucose-6-phosphate/phosphate transport
Equation: G6P [cytosol] -> G6P [amyloplast]
Enzyme or catalyst: Homologues of OsGPT1 [amyloplast], glucose-6-phosphate transmembrane transporter activity
Where:
  Homologues of OsGPT1 = any of LOC114402087, LOC114423385, LOC114383737, LOC114394013, LOC114377208, LOC114396202

Reaction 3: Phosphoglucomutase
Equation: G6P -> G1P
Takes place in: cytosol
Enzyme or catalyst: phosphoglucomutase, phosphoglucomutase activity (EC 5.4.2.2)
Where:
  G1P = alpha-D-glucose 1-phosphate(2-)
  phosphoglucomutase = any of Homologues of phosphoglucomutase, LOC114372035
  Homologues of phosphoglucomutase = any of LOC114421208, LOC114413647
Leads to: step 8, step 4
Leads on, in another pathway, to: alpha-D-glucose 6-phosphate <=> fructose-6-phosphate [cytosol] (in Cytosolic glycolysis)

Reaction 4: Glucose-1-phosphate adenylyltransferase (amyloplast)
Equation: G1P + ATP + H+ -> PPi + ADP-alpha-D-glucose
Takes place in: amyloplast
Enzyme or catalyst: AGPase-amyloplast-located, glucose-1-phosphate adenylyltransferase activity (EC 2.7.7.27)
Where:
  ADP-alpha-D-glucose = ADP alpha-D-glucoside
  AGPase-amyloplast-located = complex of 2 Homologues of AGPS1, 2 AGPL
  Homologues of AGPS1 = any of LOC114384785, LOC114403463
  AGPL = any of Homologues of AGPL1, Homologues of AGPL3, Homologues of AGPL4
  Homologues of AGPL1 = any of LOC114393768, LOC114420151
  Homologues of AGPL3 = any of LOC114391767, LOC114408459, LOC114380557, LOC114408630, LOC114384500, LOC114414641, LOC114377458, LOC114414478
  Homologues of AGPL4 = any of LOC114407493, LOC114399696

Reaction 5: Starch synthase (amyloplast)
Equation: ADP-alpha-D-glucose + (1,4-alpha-glycosyl)n -> (1,4-alpha-glycosyl)n + ADP + H+
Takes place in: amyloplast
Enzyme or catalyst: soluble Starch Synthase (SSs), alpha-1,4-glucan glucosyltransferase (ADP-glucose donor) activity (EC 2.4.1.21)
Where:
  (1,4-alpha-glycosyl)n = (1->4)-alpha-D-glucan
  soluble Starch Synthase (SSs) = any of Homologues of soluble Starch Synthase (SSIII-1), Homologues of soluble Starch Synthase (SSII-1), Homologues of soluble Starch Synthase (SSIVb/SSIV-2), Homologues of soluble Starch Synthase I (SS1), Homologues of soluble Starch Synthase (SSIIIA/SSIII-2)
  Homologues of soluble Starch Synthase (SSIII-1) = any of LOC114386609, LOC114420751, LOC114374137
  Homologues of soluble Starch Synthase (SSII-1) = any of LOC114399249, LOC114380740
  Homologues of soluble Starch Synthase (SSIVb/SSIV-2) = any of LOC114421465, LOC114412653
  Homologues of soluble Starch Synthase I (SS1) = any of LOC114415558, LOC114410289
  Homologues of soluble Starch Synthase (SSIIIA/SSIII-2) = any of soluble Starch Synthase (SSIIIA/SSIII-2) (LOC114386609), soluble Starch Synthase (SSIIIA/SSIII-2) (LOC114420751), soluble Starch Synthase (SSIIIA/SSIII-2) (LOC114374137)
Leads to: step 6

Reaction 6: Amylopectin formation is catalyzed by the starch branching enzyme (SBE), starch de-branching (DBE) enzymes/Isoamylase (ISA), and pullulanase.
Equation: (1,4-alpha-glycosyl)n -> amylopectin
Takes place in: amyloplast
Enzyme or catalyst: SBE and DBE enzymes, 1,4-alpha-glucan branching enzyme activity (EC 2.4.1.18)
Where:
  SBE and DBE enzymes = any of Homologues of 1,4-alpha-glucan-branching enzyme (SBE3), LOC114397560, SBE1 (LOC114408512), Homologues of ISA2, Homologues of ISA3, LOC114372154
  Homologues of 1,4-alpha-glucan-branching enzyme (SBE3) = any of LOC114400846, LOC114407177
  Homologues of ISA2 = any of ISA2 (LOC114406838), ISA2 (LOC114400126)
  Homologues of ISA3 = any of ISA3 (LOC114415294), ISA3 (LOC114409257)

Reaction 7: Amylose biosynthesis by Granule-Bound Starch Synthase (GBSS)
Equation: ADP-alpha-D-glucose + (1,4-alpha-glycosyl)n -> amylose + ADP + H+
Takes place in: amyloplast
Enzyme or catalyst: granule-bound Starch Synthase (GBSS), alpha-1,4-glucan glucosyltransferase (ADP-glucose donor) activity (EC 2.4.1.21)
Where:
  granule-bound Starch Synthase (GBSS) = any of Homologues of granule-bound starch synthase 1 (GBSSI, or Waxy), Homologues of granule-bound starch synthase II (GBSSII)
  Homologues of granule-bound starch synthase 1 (GBSSI, or Waxy) = any of granule-bound starch synthase 1 (GBSSI, or Waxy) (LOC114401655), granule-bound starch synthase 1 (GBSSI, or Waxy) (LOC114390674), granule-bound starch synthase 1 (GBSSI, or Waxy) (LOC114418264), granule-bound starch synthase 1 (GBSSI, or Waxy) (LOC114369174)
  Homologues of granule-bound starch synthase II (GBSSII) = any of LOC114401655, LOC114390674, LOC114418264, LOC114369174

Reaction 8: ADP-glucose pyrophosphorylase (AGPase)
Equation: G1P + H+ + ATP -> ADP-D-glucose + PPi
Takes place in: cytosol
Enzyme or catalyst: AGPase-cytosolic, glucose-1-phosphate adenylyltransferase activity (EC 2.7.7.27)
Where:
  ADP-D-glucose = ADP alpha-D-glucoside
  AGPase-cytosolic = complex of 2 Homologues of AGPL2, 2 Homologues of AGPS2
  Homologues of AGPL2 = any of LOC114391767, LOC114408459, LOC114380557, LOC114408630, LOC114384500, LOC114414641, LOC114377458, LOC114414478
  Homologues of AGPS2 = any of LOC114384785, LOC114403463

Reaction 9: Phosphoglucomutase (plastid stroma)
Equation: G6P -> G1P
Takes place in: amyloplast
Enzyme or catalyst: phosphoglucomutase, phosphoglucomutase activity (EC 5.4.2.2)

Members (48): LOC114369174, LOC114370224, LOC114372035, LOC114372154, LOC114374137, LOC114377208, LOC114377458, LOC114380557, LOC114380740, LOC114383737, LOC114384500, LOC114384785, LOC114386609, LOC114390674, LOC114391767, LOC114393768, LOC114394013, LOC114396202, LOC114397560, LOC114399249, LOC114399696, LOC114400126, LOC114400846, LOC114401326, LOC114401655, LOC114402087, LOC114402539, LOC114403463, LOC114406838, LOC114407177, LOC114407493, LOC114408459, LOC114408512, LOC114408630, LOC114409257, LOC114410289, LOC114412653, LOC114413647, LOC114414478, LOC114414641, LOC114415294, LOC114415558, LOC114418264, LOC114420151, LOC114420751, LOC114421208, LOC114421465, LOC114423385